# Satb1
Organism: Mus musculus (translated from human by orthology)
Identifier: D3YU76

Regulation collected from pathway and interaction resources:
- Prkca acts on Satb1 [PhosphoSite; PMID 16630892, 20351170]
- Casp6 (Caspase-6) activates Satb1 [HPRD, HPRD-phos, Wang; PMID 11463840]
- Ezh2 (Histone-lysine N-methyltransferase EZH2) represses transcription of Satb1 [ExTRI, TRRUST; PMID 21232178, 21703114]
- Foxp3 (Forkhead box protein P3) induces transcription of Satb1 [HTRIdb, TRRUST, DoRothEA confidence D; PMID 21743493, 20554955]
- Ar (Androgen receptor) regulates transcription of Satb1 [HTRIdb; PMID 20610535]
- E2f4 (Transcription factor E2F4) regulates transcription of Satb1 [HTRIdb; PMID 17531812]
- Tnfaip3 (Tumor necrosis factor alpha-induced protein 3) regulates transcription of Satb1 [TRRUST; PMID 24039598]
- Binding partners, no direction known: Cbx4 [HINT, Lit-BM-17; PMID 18408014, 20351170]; Ctnnb1 [DIP, IntAct, Lit-BM-17; PMID 20126258]; Hdac1 [BioGRID, HPRD, SPIKE; PMID 15713622, 12374985, 16189514]; Kat2b [HINT, HPRD; PMID 16630892, 22328728]; Pias1 [HINT, Lit-BM-17; PMID 18408014, 20351170]; Pias3 [HINT, Lit-BM-17; PMID 18408014, 20351170]; Pias4 [HINT, Lit-BM-17; PMID 18408014, 20351170]; Polr2j [HPRD, Lit-BM-17; PMID 12036295]; Satb1 [HINT, HPRD; PMID 11463840, 12374985, 22241778]; Smarca5 [HPRD, SPIKE; PMID 12374985, 16189514]; Sumo1 [HINT, Lit-BM-17; PMID 18408014, 20351170]; Topors [HINT, Lit-BM-17; PMID 18408014, 20351170]; Ube2i [HINT, HPRD, Lit-BM-17, SPIKE; PMID 15561718, 18408014, 20351170, 16189514, 16713569]